Serine biosynthesis in Jejubacter calystegiae KSNA2

Genome GCF_005671395.1 (Gammaproteobacteria); 4 of 4 orthologous groups present.

- SerA, Phosphoglycerate dehydrogenase (COG0111; EC 1.1.1.95): FEM41_RS00860 (WP_138093435.1, 412 aa), FEM41_RS11780 (WP_138096153.1, 313 aa), FEM41_RS15045 (WP_138096881.1, 331 aa), FEM41_RS15260 (WP_138096952.1, 313 aa), FEM41_RS17415 (WP_138097456.1, 329 aa), FEM41_RS22550 (WP_138098663.1, 378 aa)
- SerC, Phosphoserine aminotransferase (COG1932; EC 2.6.1.52): FEM41_RS14365 (WP_138096626.1, 362 aa)
- SerB, Phosphoserine phosphatase (COG0560; EC 3.1.3.3): FEM41_RS09070 (WP_138095666.1, 324 aa), FEM41_RS23620 (WP_138098930.1, 211 aa)
- GlyA, Glycine/serine hydroxymethyltransferase (COG0112; EC 2.1.2.1): FEM41_RS18015 (WP_138097564.1, 433 aa), FEM41_RS23575 (WP_138098922.1, 417 aa)
